# Pinene, camphor and geraniol degradation - Brevibacillus formosus
KEGG pathway bfm00907
Organism: Brevibacillus formosus (Prokaryotes > Bacteria > Bacilli > Brevibacillus)
The steps and any description are KEGG's general ones. This genome's genes are matched to them by orthology.
Class: Metabolism > Metabolism of terpenoids and polyketides

Reactions:
- 3-Hydroxy-3-(4-methylpent-3-en-1-yl)glutaryl-CoA => 7-Methyl-3-oxo-6-octenoyl-CoA. 3-Hydroxy-3-(4-methylpent-3-en-1-yl)glutaryl-CoA <=> 7-Methyl-3-oxo-6-octenoyl-CoA + Acetate (R08090, EC 4.1.3.4). Catalysed by hydroxymethylglutaryl-CoA lyase: BP422_14595.
- 7-Methyl-3-oxo-6-octenoyl-CoA => 5-Methylhex-4-enoyl-CoA. 7-Methyl-3-oxo-6-octenoyl-CoA + CoA <=> 5-Methylhex-4-enoyl-CoA + Acetyl-CoA (R08091, EC 2.3.1.16). Catalysed by acetyl-CoA acyltransferase: BP422_20305.
- (2E)-5-Methylhexa-2,4-dienoyl-CoA => 3-Hydroxy-5-methylhex-4-enoyl-CoA. (2E)-5-Methylhexa-2,4-dienoyl-CoA + H2O <=> 3-Hydroxy-5-methylhex-4-enoyl-CoA (R08093, EC 4.2.1.17). Catalysed by enoyl-CoA hydratase: BP422_20775.
- 5-Methyl-3-oxo-4-hexenoyl-CoA => 3-Methylcrotonyl-CoA. 5-Methyl-3-oxo-4-hexenoyl-CoA + CoA <=> 3-Methylcrotonyl-CoA + Acetyl-CoA (R08095, EC 2.3.1.16). Catalysed by acetyl-CoA acyltransferase: BP422_20305.
- cis-2-Methyl-5-isopropylhexa-2,5-dienoyl-CoA => 3-Hydroxy-2,6-dimethyl-5-methylene-heptanoyl-CoA. cis-2-Methyl-5-isopropylhexa-2,5-dienoyl-CoA + H2O <=> 3-Hydroxy-2,6-dimethyl-5-methylene-heptanoyl-CoA (R06411, EC 4.2.1.17). Catalysed by enoyl-CoA hydratase: BP422_20775.
- trans-2-Methyl-5-isopropylhexa-2,5-dienoyl-CoA => 3-Hydroxy-2,6-dimethyl-5-methylene-heptanoyl-CoA. trans-2-Methyl-5-isopropylhexa-2,5-dienoyl-CoA + H2O <=> 3-Hydroxy-2,6-dimethyl-5-methylene-heptanoyl-CoA (R06412, EC 4.2.1.17). Catalysed by enoyl-CoA hydratase: BP422_20775.

Compounds on the reference map, across all species:
Acetyl-CoA; 2-Methylpropanoyl-CoA; (+)-Camphor; (-)-Camphor; 3-(4-Methylpent-3-en-1-yl)pent-2-enedioyl-CoA; Geranial; Geraniol; Geranoyl-CoA; alpha-Pinene-oxide; 5-Oxo-1,2-campholide; (+)-Bornane-2,5-dione; 3-Methylcrotonyl-CoA; (+)-exo-5-Hydroxycamphor; (Z)-2-Methyl-5-isopropylhexa-2,5-dienal; 3-Hydroxy-3-(4-methylpent-3-en-1-yl)glutaryl-CoA; [(1R)-2,2,3-Trimethyl-5-oxocyclopent-3-enyl]acetyl-CoA; cis-Citral; (R)-(+)-Citronellal; beta-Citronellol; Nerol; alpha-Pinene; Pinocarvone; (S)-(-)-Citronellal; (-)-Citronellol; Myrtenol; Myrtenal; Myrtenic acid; Pinocarveol; trans-2-Methyl-5-isopropylhexa-2,5-dienal; trans-2-Methyl-5-isopropylhexa-2,5-dienoic acid; cis-2-Methyl-5-isopropylhexa-2,5-dienoic acid; trans-2-Methyl-5-isopropylhexa-2,5-dienoyl-CoA; cis-2-Methyl-5-isopropylhexa-2,5-dienoyl-CoA; 3-Hydroxy-2,6-dimethyl-5-methylene-heptanoyl-CoA; 2,6-Dimethyl-5-methylene-3-oxo-heptanoyl-CoA; 3-Isopropylbut-3-enoyl-CoA; 3-Isopropyl-3-butenoic acid; Geranic acid; Citronellate; Citronellyl-CoA; trans-Geranyl-CoA; 7-Methyl-3-oxo-6-octenoyl-CoA; (2E)-5-Methylhexa-2,4-dienoyl-CoA; 3-Hydroxy-5-methylhex-4-enoyl-CoA; 5-Methylhex-4-enoyl-CoA; 5-Methyl-3-oxo-4-hexenoyl-CoA; [(1R)-2,2,3-Trimethyl-5-oxocyclopent-3-enyl]acetate; Bornane-2,6-dione; [(2R)-3,3,4-Trimethyl-6-oxo-3,6-dihydro-1H-pyran-2-yl]acetyl-CoA; (+)-6-exo-Hydroxycamphor; (+)-6-endo-Hydroxycamphor; [(1S)-4-Hydroxy-2,2,3-trimethylcyclopent-3-enyl]acetate; (-)-Bornane-2,5-dione; (-)-5-Oxo-1,2-campholide; (-)-3-exo-Hydroxycamphor

Related pathways:
- Valine, leucine and isoleucine degradation
